IMP biosynthesis via salvage pathway in Haloactinospora alba

Class: Purine metabolism. Proteins placed by automatic annotation (unreviewed entries).

Sub-pathway: IMP from hypoxanthine
Step 1 of 1: hypoxanthine phosphoribosyltransferase (EC 2.4.2.8). Genes: FHX37_3174 (A0A543NMY7)
  IMP + diphosphate = hypoxanthine + 5-phospho-alpha-D-ribose 1-diphosphate [RHEA:17973]
  GMP + diphosphate = guanine + 5-phospho-alpha-D-ribose 1-diphosphate [RHEA:25424]
